One subsystem of EMBL GEMs Mucilaginibacter mallensis MP1X4, a genome-scale metabolic model of Mucilaginibacter mallensis MP1X4: 4 reactions and 3 genes.
The model file names no subsystems; reactions are grouped by the subsystem or pathway that their identifiers have in BiGG, VMH, KEGG or MetaCyc, so a group may be only a fragment of its pathway.

1. Dihydrodipicolinate reductase (NADH) reversible, EC 1.3.1.26
   2,3-Dihydrodipicolinate + H+ + Nicotinamide adenine dinucleotide - reduced ⇌ Nicotinamide adenine dinucleotide + 2,3,4,5-Tetrahydrodipicolinate  (cytosol)
   Genes: WP_091379144.1

2. L-2,3,4,5-tetrahydrodipicolinate N2-acetyltransferase, EC 2.3.1.89
   Acetyl-CoA + H2O + 2,3,4,5-Tetrahydrodipicolinate → Coenzyme A + N-Acetyl-L-2-amino-6-oxopimelate  (cytosol)
   Genes: WP_091371846.1

3. E N-acetyl-L,L-diaminopimelate aminotransferase, EC 2.6.1.-
   L-Glutamate + N-Acetyl-L-2-amino-6-oxopimelate ⇌ 2-Oxoglutarate + N6-Acetyl-LL-2,6-diaminoheptanedioate  (cytosol)
   Genes: WP_091370146.1

4. N-acetyl-L,L-diaminopimelate deacetylase, EC 3.5.1.47
   H2O + N6-Acetyl-LL-2,6-diaminoheptanedioate ⇌ LL-2,6-Diaminoheptanedioate + Acetate  (cytosol)

Subsystem: Lysine biosynthesis